MapMan bin: RNA processing > pre-mRNA splicing > spliceosome assembly and disassembly > RNA helicase activities
Species: Cenchrus purpureus
Database: MapMan bin assignment (PLAZA 5.0)
Identifier: 16.2.7.1
Parent bin: RNA processing > pre-mRNA splicing > spliceosome assembly and disassembly
Child terms with annotated genes: RNA processing > pre-mRNA splicing > spliceosome assembly and disassembly > RNA helicase activities > RNA helicase (Sub2) (3); RNA processing > pre-mRNA splicing > spliceosome assembly and disassembly > RNA helicase activities > RNA helicase (Prp5) (5); RNA processing > pre-mRNA splicing > spliceosome assembly and disassembly > RNA helicase activities > RNA helicase (Prp28) (7); RNA processing > pre-mRNA splicing > spliceosome assembly and disassembly > RNA helicase activities > RNA helicase (Brr2) (10); RNA processing > pre-mRNA splicing > spliceosome assembly and disassembly > RNA helicase activities > RNA helicase (Prp2) (4); RNA processing > pre-mRNA splicing > spliceosome assembly and disassembly > RNA helicase activities > RNA helicase (Prp16) (2); RNA processing > pre-mRNA splicing > spliceosome assembly and disassembly > RNA helicase activities > RNA helicase (Prp22) (4)

RNA processing > pre-mRNA splicing > spliceosome assembly and disassembly > RNA helicase activities > RNA helicase (Sub2) (3):
- GWHGAORA032689
- GWHGAORA039068
- GWHGAORA043647

RNA processing > pre-mRNA splicing > spliceosome assembly and disassembly > RNA helicase activities > RNA helicase (Prp5) (5):
GWHGAORA035916, GWHGAORA013050, GWHGAORA013402, GWHGAORA035646, GWHGAORA014281

RNA processing > pre-mRNA splicing > spliceosome assembly and disassembly > RNA helicase activities > RNA helicase (Prp28) (7):
GWHGAORA046549 GWHGAORA019347 GWHGAORA051278 GWHGAORA051263 GWHGAORA009628 GWHGAORA046568 GWHGAORA064162

RNA processing > pre-mRNA splicing > spliceosome assembly and disassembly > RNA helicase activities > RNA helicase (Brr2) (10):
- GWHGAORA026713
- GWHGAORA012057
- GWHGAORA028355
- GWHGAORA062485
- GWHGAORA037013
- GWHGAORA028372
- GWHGAORA028371
- GWHGAORA055048
- GWHGAORA057934
- GWHGAORA037049

RNA processing > pre-mRNA splicing > spliceosome assembly and disassembly > RNA helicase activities > RNA helicase (Prp2) (4):
- GWHGAORA038777
- GWHGAORA037803
- GWHGAORA003834
- GWHGAORA002845

RNA processing > pre-mRNA splicing > spliceosome assembly and disassembly > RNA helicase activities > RNA helicase (Prp16) (2):
- GWHGAORA048792
- GWHGAORA006987

RNA processing > pre-mRNA splicing > spliceosome assembly and disassembly > RNA helicase activities > RNA helicase (Prp22) (4):
- GWHGAORA016996
- GWHGAORA017035
- GWHGAORA020231
- GWHGAORA053279
